Organism: Marchantia polymorpha
Source: MapMan bin assignment (PLAZA 5.0)

Genes assigned to this bin (1):
- Mapoly0016s0144

MapMan bin: Protein modification > cysteine disulfide formation > endoplasmic reticulum > protein disulfide isomerase (PDI-S)
Identifier: 18.12.1.6
Parent bin: Protein modification > cysteine disulfide formation > endoplasmic reticulum
